Pathway: Sulfur relay system - Candidatus Westeberhardia cardiocondylae
KEGG pathway wca04122
Organism: Candidatus Westeberhardia cardiocondylae (Prokaryotes > Bacteria > Enterobacteria > Westeberhardia)
Derived from the reference map by orthology, which does not show that the pathway is active here.
Only part of this genome's gene assignments is listed here.
Class: Genetic Information Processing > Folding, sorting and degradation

[Interactions and regulation (reference wiring, genes placed by orthology)]
tusE activates mnmA by binding.
iscS activates thiI.

[Genes]
mnmA (WEOB_222): tRNA-uridine 2-sulfurtransferase [K00566; EC 2.8.1.13]
thiI (WEOB_172): tRNA uracil 4-sulfurtransferase [K03151; EC 2.8.1.4]
iscS (WEOB_321): cysteine desulfurase [K04487; EC 2.8.1.7]
tusE (WEOB_227): tRNA 2-thiouridine synthesizing protein E [K11179; EC 2.8.1.-]
